Organism: Clostridium saccharoperbutylacetonicum N1-4(HMT). Proteins placed by automatic annotation (unreviewed entries).

Member: molybdopterin molybdotransferase (EC 2.10.1.1). Genes: moeA1 (Cspa_c06880, M1MDK5), moeA3 (Cspa_c30180, M1MFV3), moeA2 (Cspa_c30170, M1MKI5)
  adenylyl-molybdopterin + molybdate = Mo-molybdopterin + AMP + H(+) [RHEA:35047]
Member: GTP 3',8-cyclase (EC 4.1.99.22). Genes: moaA1 (Cspa_c06990, M1M964), moaA2 (Cspa_c30210, M1MZJ8)
  GTP + AH2 + S-adenosyl-L-methionine = (8S)-3',8-cyclo-7,8-dihydroguanosine 5'-triphosphate + 5'-deoxyadenosine + L-methionine + A + H(+) [RHEA:49576]
Member: cyclic pyranopterin monophosphate synthase (EC 4.6.1.17). Genes: moaC (Cspa_c30190, M1LUN5)
  (8S)-3',8-cyclo-7,8-dihydroguanosine 5'-triphosphate = cyclic pyranopterin phosphate + diphosphate [RHEA:49580]
Other members. Genes: mog (Cspa_c30230, M1MFV7)

Pathway: molybdopterin biosynthesis (cofactor biosynthesis) in Clostridium saccharoperbutylacetonicum N1-4(HMT).
